Pathway: Monobactam biosynthesis - Fundidesulfovibrio sp. YSD1
KEGG pathway fun00261
Organism: Fundidesulfovibrio sp. YSD1
Derived from the reference map by orthology, which does not show that the pathway is active here.
Only part of this genome's gene assignments is listed here.
Class: Metabolism > Biosynthesis of other secondary metabolites

## Reactions
  (2S,4S)-4-Hydroxy-2,3,4,5-tetrahydrodipicolinate => 2,3,4,5-Tetrahydrodipicolinate. 2,3,4,5-Tetrahydrodipicolinate + NAD+ + H2O <=> (2S,4S)-4-Hydroxy-2,3,4,5-tetrahydrodipicolinate + NADH + H+ (R04198, EC 1.17.1.8). Catalysed by 4-hydroxy-tetrahydrodipicolinate reductase: dapB (YSD1_02510).
  (2S,4S)-4-Hydroxy-2,3,4,5-tetrahydrodipicolinate => 2,3,4,5-Tetrahydrodipicolinate. 2,3,4,5-Tetrahydrodipicolinate + NADP+ + H2O <=> (2S,4S)-4-Hydroxy-2,3,4,5-tetrahydrodipicolinate + NADPH + H+ (R04199, EC 1.17.1.8). Catalysed by 4-hydroxy-tetrahydrodipicolinate reductase: dapB.
